MapMan bin: Nutrient uptake > sulfur assimilation
Species: Manihot esculenta
Database: MapMan bin assignment (MapMan store resource 540)
Identifier: 25.2
Parent bin: Nutrient uptake
Child terms with annotated genes: Nutrient uptake > sulfur assimilation > sulfate assimilation (13); Nutrient uptake > sulfur assimilation > sulfite detoxification (2)

Nutrient uptake > sulfur assimilation > sulfate assimilation (13):
LOC110600159, LOC110601752, LOC110602822, LOC110605077, LOC110617736, LOC110623571, LOC110625203, LOC110630404, LOC122724396, manes.03g172300, manes.05g149200, manes.12g113800, manes.18g015100

Nutrient uptake > sulfur assimilation > sulfite detoxification (2):
- LOC110602129 (sulfite oxidase)
- LOC110604946 (sulfite oxidase)
